Threonine biosynthesis in Anaerohalosphaera lusitana ST-NAGAB-D1

Genome GCF_002007645.1 (Planctomycetota); 1 of 3 orthologous groups present.

- ThrC, Threonine synthase (COG0498; EC 4.2.3.1): STSP2_RS00870 (WP_146658957.1, 450 aa)
  O-phospho-L-homoserine + H2O = L-threonine + phosphate
Not found in this genome: ThrB (COG0083), SrkA (COG2334)
